Clusters of the STRING functional association network
Organism: Diploscapter pachys
Each line gives the genes, then the name.

WR25_17550 (Uncharacterized protein); WR25_11455 (MFS domain-containing protein); WR25_03442 (LLGL domain-containing protein); WR25_17096 (Synaptosomal-associated protein); WR25_16037 (t-SNARE coiled-coil homology domain-containing protein); WR25_10812 (Uncharacterized protein); WR25_23045 (Uncharacterized protein); WR25_21238 (Uncharacterized protein); WR25_22973 (MFS domain-containing protein); WR25_05152 (Uncharacterized protein); WR25_27105 (Uncharacterized protein); WR25_09776 (C2 domain-containing protein); WR25_21958 (Uncharacterized protein); WR25_21959 (Uncharacterized protein); WR25_06200 (C2 domain-containing protein); WR25_18578 (Uncharacterized protein); WR25_12230 (Uncharacterized protein); WR25_09994 (MFS domain-containing protein); WR25_18720 (Uncharacterized protein); WR25_14318 (t-SNARE coiled-coil homology domain-containing protein); WR25_06203 (Uncharacterized protein); WR25_06202 (Uncharacterized protein); WR25_17294 (Uncharacterized protein); WR25_22722 (Uncharacterized protein); WR25_13244 (Uncharacterized protein); WR25_06920 (Uncharacterized protein); WR25_18157 (Uncharacterized protein); WR25_03828 (Uncharacterized protein); WR25_20617 (Uncharacterized protein); WR25_06630 (Uncharacterized protein); WR25_05847 (Uncharacterized protein); WR25_27257 (LLGL domain-containing protein); WR25_26702 (C2 domain-containing protein); WR25_16111 (Uncharacterized protein); WR25_19433 (Uncharacterized protein); WR25_08517 (Uncharacterized protein); WR25_08521 (C2 domain-containing protein); WR25_04520 (Uncharacterized protein); WR25_22850 (Uncharacterized protein); WR25_09162 (Synaptosomal-associated protein); WR25_15024 (MFS domain-containing protein); WR25_25618 (Uncharacterized protein); WR25_15123 (Uncharacterized protein); WR25_18607 (C2 domain-containing protein); WR25_04805 (Uncharacterized protein); WR25_20277 (Uncharacterized protein); WR25_05224 (Uncharacterized protein); WR25_23116 (t-SNARE coiled-coil homology domain-containing protein); WR25_07596 (Uncharacterized protein); WR25_13147 (V-SNARE coiled-coil homology domain-containing protein); WR25_14957 (MFS domain-containing protein); WR25_03402 (C2 domain-containing protein); WR25_15798 (Uncharacterized protein); WR25_14190 (t-SNARE coiled-coil homology domain-containing protein); WR25_20753 (Uncharacterized protein) -> Regulated exocytosis, and Integral component of synaptic vesicle membrane
WR25_17550 (Uncharacterized protein); WR25_11455 (MFS domain-containing protein); WR25_03442 (LLGL domain-containing protein); WR25_17096 (Synaptosomal-associated protein); WR25_16037 (t-SNARE coiled-coil homology domain-containing protein); WR25_10812 (Uncharacterized protein); WR25_23045 (Uncharacterized protein); WR25_21238 (Uncharacterized protein); WR25_22973 (MFS domain-containing protein); WR25_27105 (Uncharacterized protein); WR25_21958 (Uncharacterized protein); WR25_21959 (Uncharacterized protein); WR25_06200 (C2 domain-containing protein); WR25_18578 (Uncharacterized protein); WR25_12230 (Uncharacterized protein); WR25_18720 (Uncharacterized protein); WR25_14318 (t-SNARE coiled-coil homology domain-containing protein); WR25_06203 (Uncharacterized protein); WR25_06202 (Uncharacterized protein); WR25_17294 (Uncharacterized protein); WR25_22722 (Uncharacterized protein); WR25_13244 (Uncharacterized protein); WR25_06920 (Uncharacterized protein); WR25_03828 (Uncharacterized protein); WR25_20617 (Uncharacterized protein); WR25_05847 (Uncharacterized protein); WR25_27257 (LLGL domain-containing protein); WR25_19433 (Uncharacterized protein); WR25_08517 (Uncharacterized protein); WR25_08521 (C2 domain-containing protein); WR25_22850 (Uncharacterized protein); WR25_09162 (Synaptosomal-associated protein); WR25_15024 (MFS domain-containing protein); WR25_25618 (Uncharacterized protein); WR25_15123 (Uncharacterized protein); WR25_18607 (C2 domain-containing protein); WR25_04805 (Uncharacterized protein); WR25_20277 (Uncharacterized protein); WR25_05224 (Uncharacterized protein); WR25_23116 (t-SNARE coiled-coil homology domain-containing protein); WR25_07596 (Uncharacterized protein); WR25_13147 (V-SNARE coiled-coil homology domain-containing protein); WR25_14957 (MFS domain-containing protein); WR25_15798 (Uncharacterized protein); WR25_14190 (t-SNARE coiled-coil homology domain-containing protein); WR25_20753 (Uncharacterized protein) -> Regulated exocytosis, and Neurotransmitter loading into synaptic vesicle
WR25_11455 (MFS domain-containing protein); WR25_17096 (Synaptosomal-associated protein); WR25_16037 (t-SNARE coiled-coil homology domain-containing protein); WR25_10812 (Uncharacterized protein); WR25_23045 (Uncharacterized protein); WR25_21238 (Uncharacterized protein); WR25_22973 (MFS domain-containing protein); WR25_21958 (Uncharacterized protein); WR25_21959 (Uncharacterized protein); WR25_06200 (C2 domain-containing protein); WR25_18578 (Uncharacterized protein); WR25_12230 (Uncharacterized protein); WR25_18720 (Uncharacterized protein); WR25_14318 (t-SNARE coiled-coil homology domain-containing protein); WR25_06203 (Uncharacterized protein); WR25_06202 (Uncharacterized protein); WR25_17294 (Uncharacterized protein); WR25_22722 (Uncharacterized protein); WR25_13244 (Uncharacterized protein); WR25_06920 (Uncharacterized protein); WR25_03828 (Uncharacterized protein); WR25_20617 (Uncharacterized protein); WR25_05847 (Uncharacterized protein); WR25_19433 (Uncharacterized protein); WR25_08521 (C2 domain-containing protein); WR25_22850 (Uncharacterized protein); WR25_09162 (Synaptosomal-associated protein); WR25_15024 (MFS domain-containing protein); WR25_25618 (Uncharacterized protein); WR25_15123 (Uncharacterized protein); WR25_18607 (C2 domain-containing protein); WR25_04805 (Uncharacterized protein); WR25_20277 (Uncharacterized protein); WR25_05224 (Uncharacterized protein); WR25_23116 (t-SNARE coiled-coil homology domain-containing protein); WR25_07596 (Uncharacterized protein); WR25_13147 (V-SNARE coiled-coil homology domain-containing protein); WR25_14957 (MFS domain-containing protein); WR25_15798 (Uncharacterized protein); WR25_14190 (t-SNARE coiled-coil homology domain-containing protein); WR25_20753 (Uncharacterized protein) -> Mixed, incl. Synaptic vesicle exocytosis, and Neurotransmitter loading into synaptic vesicle
WR25_17096 (Synaptosomal-associated protein); WR25_16037 (t-SNARE coiled-coil homology domain-containing protein); WR25_23045 (Uncharacterized protein); WR25_21238 (Uncharacterized protein); WR25_21958 (Uncharacterized protein); WR25_21959 (Uncharacterized protein); WR25_06200 (C2 domain-containing protein); WR25_18578 (Uncharacterized protein); WR25_12230 (Uncharacterized protein); WR25_18720 (Uncharacterized protein); WR25_14318 (t-SNARE coiled-coil homology domain-containing protein); WR25_06203 (Uncharacterized protein); WR25_06202 (Uncharacterized protein); WR25_22722 (Uncharacterized protein); WR25_13244 (Uncharacterized protein); WR25_06920 (Uncharacterized protein); WR25_03828 (Uncharacterized protein); WR25_20617 (Uncharacterized protein); WR25_19433 (Uncharacterized protein); WR25_08521 (C2 domain-containing protein); WR25_22850 (Uncharacterized protein); WR25_09162 (Synaptosomal-associated protein); WR25_15123 (Uncharacterized protein); WR25_18607 (C2 domain-containing protein); WR25_23116 (t-SNARE coiled-coil homology domain-containing protein); WR25_07596 (Uncharacterized protein); WR25_13147 (V-SNARE coiled-coil homology domain-containing protein); WR25_14957 (MFS domain-containing protein); WR25_15798 (Uncharacterized protein); WR25_14190 (t-SNARE coiled-coil homology domain-containing protein); WR25_20753 (Uncharacterized protein) -> Synaptic vesicle exocytosis, and Myosin V binding
WR25_17096 (Synaptosomal-associated protein); WR25_16037 (t-SNARE coiled-coil homology domain-containing protein); WR25_23045 (Uncharacterized protein); WR25_21238 (Uncharacterized protein); WR25_21958 (Uncharacterized protein); WR25_21959 (Uncharacterized protein); WR25_06200 (C2 domain-containing protein); WR25_18578 (Uncharacterized protein); WR25_12230 (Uncharacterized protein); WR25_18720 (Uncharacterized protein); WR25_14318 (t-SNARE coiled-coil homology domain-containing protein); WR25_06203 (Uncharacterized protein); WR25_22722 (Uncharacterized protein); WR25_13244 (Uncharacterized protein); WR25_03828 (Uncharacterized protein); WR25_20617 (Uncharacterized protein); WR25_19433 (Uncharacterized protein); WR25_22850 (Uncharacterized protein); WR25_09162 (Synaptosomal-associated protein); WR25_15123 (Uncharacterized protein); WR25_18607 (C2 domain-containing protein); WR25_23116 (t-SNARE coiled-coil homology domain-containing protein); WR25_07596 (Uncharacterized protein); WR25_13147 (V-SNARE coiled-coil homology domain-containing protein); WR25_15798 (Uncharacterized protein); WR25_14190 (t-SNARE coiled-coil homology domain-containing protein) -> Synaptic vesicle exocytosis, and Myosin V binding
WR25_17096 (Synaptosomal-associated protein); WR25_16037 (t-SNARE coiled-coil homology domain-containing protein); WR25_23045 (Uncharacterized protein); WR25_21238 (Uncharacterized protein); WR25_21958 (Uncharacterized protein); WR25_21959 (Uncharacterized protein); WR25_18578 (Uncharacterized protein); WR25_12230 (Uncharacterized protein); WR25_18720 (Uncharacterized protein); WR25_14318 (t-SNARE coiled-coil homology domain-containing protein); WR25_06203 (Uncharacterized protein); WR25_13244 (Uncharacterized protein); WR25_20617 (Uncharacterized protein); WR25_19433 (Uncharacterized protein); WR25_22850 (Uncharacterized protein); WR25_09162 (Synaptosomal-associated protein); WR25_23116 (t-SNARE coiled-coil homology domain-containing protein); WR25_07596 (Uncharacterized protein); WR25_13147 (V-SNARE coiled-coil homology domain-containing protein); WR25_15798 (Uncharacterized protein); WR25_14190 (t-SNARE coiled-coil homology domain-containing protein) -> Synaptic vesicle exocytosis, and Myosin V binding
WR25_17096 (Synaptosomal-associated protein); WR25_16037 (t-SNARE coiled-coil homology domain-containing protein); WR25_21958 (Uncharacterized protein); WR25_18578 (Uncharacterized protein); WR25_12230 (Uncharacterized protein); WR25_18720 (Uncharacterized protein); WR25_14318 (t-SNARE coiled-coil homology domain-containing protein); WR25_06203 (Uncharacterized protein); WR25_13244 (Uncharacterized protein); WR25_20617 (Uncharacterized protein); WR25_09162 (Synaptosomal-associated protein); WR25_07596 (Uncharacterized protein); WR25_13147 (V-SNARE coiled-coil homology domain-containing protein); WR25_15798 (Uncharacterized protein); WR25_14190 (t-SNARE coiled-coil homology domain-containing protein) -> Synaptic vesicle fusion to presynaptic active zone membrane, and Serotonin Neurotransmitter Release Cycle
WR25_12230 (Uncharacterized protein); WR25_18720 (Uncharacterized protein); WR25_20617 (Uncharacterized protein); WR25_09162 (Synaptosomal-associated protein); WR25_07596 (Uncharacterized protein); WR25_15798 (Uncharacterized protein); WR25_14190 (t-SNARE coiled-coil homology domain-containing protein) -> Mixed, incl. Other interleukin signaling, and Myosin V binding
WR25_17096 (Synaptosomal-associated protein); WR25_16037 (t-SNARE coiled-coil homology domain-containing protein); WR25_18578 (Uncharacterized protein); WR25_14318 (t-SNARE coiled-coil homology domain-containing protein); WR25_13147 (V-SNARE coiled-coil homology domain-containing protein) -> Synaptic vesicle fusion to presynaptic active zone membrane, and Synaptobrevin/Vesicle-associated membrane protein
WR25_10812 (Uncharacterized protein); WR25_22973 (MFS domain-containing protein); WR25_17294 (Uncharacterized protein); WR25_15024 (MFS domain-containing protein); WR25_25618 (Uncharacterized protein); WR25_04805 (Uncharacterized protein); WR25_20277 (Uncharacterized protein) -> Neurotransmitter loading into synaptic vesicle, and Multidrug resistance protein
WR25_09994 (MFS domain-containing protein); WR25_18157 (Uncharacterized protein); WR25_06630 (Uncharacterized protein); WR25_26702 (C2 domain-containing protein); WR25_16111 (Uncharacterized protein); WR25_04520 (Uncharacterized protein) -> Mixed, incl. Stonin homology, and Multidrug resistance protein
WR25_10071 (MARVEL domain-containing protein); WR25_00560 (Uncharacterized protein); WR25_22553 (MARVEL domain-containing protein); WR25_02340 (C2 domain-containing protein); WR25_07586 (Uncharacterized protein) -> Synaptophysin/synaptoporin, and Synaptotagmin
WR25_15703 (Uncharacterized protein); WR25_21262 (LIM zinc-binding domain-containing protein); WR25_18058 (Uncharacterized protein); WR25_07132 (LIM zinc-binding domain-containing protein); WR25_11161 (Uncharacterized protein); WR25_22413 (PDZ domain-containing protein); WR25_19040 (Uncharacterized protein); WR25_11528 (Uncharacterized protein); WR25_11527 (Calponin-homology (CH) domain-containing protein); WR25_03967 (Uncharacterized protein); WR25_11416 (LIM zinc-binding domain-containing protein); WR25_19450 (Uncharacterized protein); WR25_15459 (Uncharacterized protein); WR25_17528 (Uncharacterized protein); WR25_14266 (VBS domain-containing protein); WR25_12488 (Uncharacterized protein); WR25_14265 (FERM domain-containing protein); WR25_18907 (Calponin-homology (CH) domain-containing protein); WR25_07944 (Calponin-homology (CH) domain-containing protein); WR25_14837 (Uncharacterized protein); WR25_02167 (Kindlin_2_N domain-containing protein); WR25_02166 (PH domain-containing protein); WR25_12156 (Uncharacterized protein); WR25_12157 (Uncharacterized protein); WR25_19200 (Uncharacterized protein); WR25_23382 (Uncharacterized protein); WR25_19199 (Uncharacterized protein); WR25_23383 (Uncharacterized protein); WR25_21204 (Uncharacterized protein); WR25_07421 (Uncharacterized protein); WR25_10724 (Uncharacterized protein); WR25_11851 (PH domain-containing protein); WR25_11849 (Kindlin_2_N domain-containing protein); WR25_11850 (Uncharacterized protein); WR25_03569 (Uncharacterized protein); WR25_03335 (LIM domain-containing protein); WR25_22232 (Integrin beta); WR25_16758 (Uncharacterized protein); WR25_16759 (Uncharacterized protein); WR25_17706 (Uncharacterized protein); WR25_08283 (FERM domain-containing protein); WR25_08284 (I/LWEQ domain-containing protein); WR25_09118 (Uncharacterized protein); WR25_26508 (Uncharacterized protein); WR25_26507 (Uncharacterized protein); WR25_24234 (Uncharacterized protein); WR25_12700 (Uncharacterized protein); WR25_09481 (Uncharacterized protein); WR25_03802 (Uncharacterized protein); WR25_13614 (Uncharacterized protein); WR25_04868 (Uncharacterized protein); WR25_04456 (Uncharacterized protein); WR25_18960 (Integrin_alpha2 domain-containing protein); WR25_25199 (Uncharacterized protein); WR25_17780 (Uncharacterized protein) -> Mixed, incl. Focal adhesion, and Filamin family
WR25_10275 (MFS domain-containing protein); WR25_22898 (MFS domain-containing protein); WR25_22388 (Uncharacterized protein); WR25_13588 (Uncharacterized protein); WR25_10258 (Uncharacterized protein); WR25_21911 (MFS domain-containing protein) -> Organic anion transporters
WR25_15703 (Uncharacterized protein); WR25_21262 (LIM zinc-binding domain-containing protein); WR25_18058 (Uncharacterized protein); WR25_07132 (LIM zinc-binding domain-containing protein); WR25_11161 (Uncharacterized protein); WR25_22413 (PDZ domain-containing protein); WR25_19040 (Uncharacterized protein); WR25_03967 (Uncharacterized protein); WR25_11416 (LIM zinc-binding domain-containing protein); WR25_19450 (Uncharacterized protein); WR25_17528 (Uncharacterized protein); WR25_14266 (VBS domain-containing protein); WR25_12488 (Uncharacterized protein); WR25_14265 (FERM domain-containing protein); WR25_14837 (Uncharacterized protein); WR25_02167 (Kindlin_2_N domain-containing protein); WR25_02166 (PH domain-containing protein); WR25_12156 (Uncharacterized protein); WR25_12157 (Uncharacterized protein); WR25_19200 (Uncharacterized protein); WR25_19199 (Uncharacterized protein); WR25_21204 (Uncharacterized protein); WR25_07421 (Uncharacterized protein); WR25_11851 (PH domain-containing protein); WR25_11849 (Kindlin_2_N domain-containing protein); WR25_03335 (LIM domain-containing protein); WR25_22232 (Integrin beta); WR25_17706 (Uncharacterized protein); WR25_08283 (FERM domain-containing protein); WR25_08284 (I/LWEQ domain-containing protein); WR25_09118 (Uncharacterized protein); WR25_24234 (Uncharacterized protein); WR25_12700 (Uncharacterized protein); WR25_09481 (Uncharacterized protein); WR25_13614 (Uncharacterized protein); WR25_04868 (Uncharacterized protein); WR25_04456 (Uncharacterized protein); WR25_18960 (Integrin_alpha2 domain-containing protein); WR25_25199 (Uncharacterized protein); WR25_17780 (Uncharacterized protein) -> Focal adhesion, and Alpha-catulin 1
WR25_15703 (Uncharacterized protein); WR25_21262 (LIM zinc-binding domain-containing protein); WR25_11161 (Uncharacterized protein); WR25_22413 (PDZ domain-containing protein); WR25_19040 (Uncharacterized protein); WR25_03967 (Uncharacterized protein); WR25_11416 (LIM zinc-binding domain-containing protein); WR25_17528 (Uncharacterized protein); WR25_14266 (VBS domain-containing protein); WR25_14265 (FERM domain-containing protein); WR25_02167 (Kindlin_2_N domain-containing protein); WR25_02166 (PH domain-containing protein); WR25_21204 (Uncharacterized protein); WR25_11851 (PH domain-containing protein); WR25_11849 (Kindlin_2_N domain-containing protein); WR25_03335 (LIM domain-containing protein); WR25_22232 (Integrin beta); WR25_17706 (Uncharacterized protein); WR25_08283 (FERM domain-containing protein); WR25_08284 (I/LWEQ domain-containing protein); WR25_24234 (Uncharacterized protein); WR25_12700 (Uncharacterized protein); WR25_09481 (Uncharacterized protein); WR25_13614 (Uncharacterized protein); WR25_04868 (Uncharacterized protein); WR25_04456 (Uncharacterized protein); WR25_18960 (Integrin_alpha2 domain-containing protein); WR25_25199 (Uncharacterized protein); WR25_17780 (Uncharacterized protein) -> Mixed, incl. Cell-extracellular matrix interactions, and SEMA3A-Plexin repulsion signaling by inhibiting Integrin adhesion
WR25_10740 (Uncharacterized protein); WR25_07716 (Uncharacterized protein); WR25_09475 (Uncharacterized protein); WR25_11872 (Uncharacterized protein); WR25_10651 (Uncharacterized protein); WR25_10652 (Uncharacterized protein) -> RIMS-binding protein 1/2/3, and MAP-kinase scaffold activity
WR25_13387 (MFS domain-containing protein); WR25_17102 (MFS domain-containing protein); WR25_13556 (MFS domain-containing protein); WR25_23738 (MFS domain-containing protein); WR25_12109 (MFS domain-containing protein); WR25_11512 (Uncharacterized protein); WR25_23030 (MFS domain-containing protein); WR25_08947 (MFS domain-containing protein); WR25_15341 (MFS domain-containing protein); WR25_27019 (Uncharacterized protein); WR25_06205 (MFS domain-containing protein); WR25_05865 (MFS domain-containing protein); WR25_12574 (MFS domain-containing protein); WR25_16772 (MFS domain-containing protein); WR25_08241 (MFS domain-containing protein); WR25_18590 (MFS domain-containing protein); WR25_20058 (Uncharacterized protein); WR25_07652 (MFS domain-containing protein); WR25_06746 (MFS domain-containing protein) -> Organic anion transporters
WR25_15703 (Uncharacterized protein); WR25_21262 (LIM zinc-binding domain-containing protein); WR25_11161 (Uncharacterized protein); WR25_19040 (Uncharacterized protein); WR25_03967 (Uncharacterized protein); WR25_17528 (Uncharacterized protein); WR25_14266 (VBS domain-containing protein); WR25_14265 (FERM domain-containing protein); WR25_02167 (Kindlin_2_N domain-containing protein); WR25_02166 (PH domain-containing protein); WR25_21204 (Uncharacterized protein); WR25_11851 (PH domain-containing protein); WR25_11849 (Kindlin_2_N domain-containing protein); WR25_03335 (LIM domain-containing protein); WR25_22232 (Integrin beta); WR25_17706 (Uncharacterized protein); WR25_08283 (FERM domain-containing protein); WR25_08284 (I/LWEQ domain-containing protein); WR25_24234 (Uncharacterized protein); WR25_09481 (Uncharacterized protein); WR25_13614 (Uncharacterized protein); WR25_04456 (Uncharacterized protein); WR25_18960 (Integrin_alpha2 domain-containing protein); WR25_25199 (Uncharacterized protein) -> Cell-extracellular matrix interactions, and SEMA3A-Plexin repulsion signaling by inhibiting Integrin adhesion
WR25_13387 (MFS domain-containing protein); WR25_13556 (MFS domain-containing protein); WR25_23738 (MFS domain-containing protein); WR25_11512 (Uncharacterized protein); WR25_08947 (MFS domain-containing protein); WR25_15341 (MFS domain-containing protein); WR25_27019 (Uncharacterized protein); WR25_06205 (MFS domain-containing protein); WR25_05865 (MFS domain-containing protein); WR25_16772 (MFS domain-containing protein); WR25_08241 (MFS domain-containing protein); WR25_18590 (MFS domain-containing protein); WR25_07652 (MFS domain-containing protein); WR25_06746 (MFS domain-containing protein) -> Organic anion transporters
WR25_13387 (MFS domain-containing protein); WR25_23738 (MFS domain-containing protein); WR25_08947 (MFS domain-containing protein); WR25_07652 (MFS domain-containing protein); WR25_06746 (MFS domain-containing protein) -> Mixed, incl. 4F5 protein related disordered region, and Uncharacterised MFS-type transporter YbfB
WR25_15703 (Uncharacterized protein); WR25_21262 (LIM zinc-binding domain-containing protein); WR25_11161 (Uncharacterized protein); WR25_03967 (Uncharacterized protein); WR25_17528 (Uncharacterized protein); WR25_14266 (VBS domain-containing protein); WR25_14265 (FERM domain-containing protein); WR25_21204 (Uncharacterized protein); WR25_11851 (PH domain-containing protein); WR25_03335 (LIM domain-containing protein); WR25_22232 (Integrin beta); WR25_08283 (FERM domain-containing protein); WR25_08284 (I/LWEQ domain-containing protein); WR25_24234 (Uncharacterized protein); WR25_09481 (Uncharacterized protein); WR25_13614 (Uncharacterized protein); WR25_04456 (Uncharacterized protein); WR25_18960 (Integrin_alpha2 domain-containing protein); WR25_25199 (Uncharacterized protein) -> Focal adhesion
WR25_13556 (MFS domain-containing protein); WR25_15341 (MFS domain-containing protein); WR25_06205 (MFS domain-containing protein); WR25_08241 (MFS domain-containing protein); WR25_18590 (MFS domain-containing protein) -> Organic anion transporters
WR25_15703 (Uncharacterized protein); WR25_21262 (LIM zinc-binding domain-containing protein); WR25_03967 (Uncharacterized protein); WR25_14266 (VBS domain-containing protein); WR25_14265 (FERM domain-containing protein); WR25_21204 (Uncharacterized protein); WR25_11851 (PH domain-containing protein); WR25_22232 (Integrin beta); WR25_08283 (FERM domain-containing protein); WR25_08284 (I/LWEQ domain-containing protein); WR25_24234 (Uncharacterized protein); WR25_09481 (Uncharacterized protein); WR25_04456 (Uncharacterized protein); WR25_18960 (Integrin_alpha2 domain-containing protein) -> Mixed, incl. SEMA3A-Plexin repulsion signaling by inhibiting Integrin adhesion, and Localization of the PINCH-ILK-PARVIN complex to focal adhesions
WR25_18526 (MFS domain-containing protein); WR25_23029 (MFS domain-containing protein); WR25_11749 (Uncharacterized protein); WR25_05668 (Uncharacterized protein); WR25_17129 (Uncharacterized protein) -> Organic anion transporters
WR25_03967 (Uncharacterized protein); WR25_14266 (VBS domain-containing protein); WR25_14265 (FERM domain-containing protein); WR25_21204 (Uncharacterized protein); WR25_08283 (FERM domain-containing protein); WR25_08284 (I/LWEQ domain-containing protein); WR25_24234 (Uncharacterized protein); WR25_04456 (Uncharacterized protein) -> SEMA3A-Plexin repulsion signaling by inhibiting Integrin adhesion, and Vinculin
WR25_08075 (MFS domain-containing protein); WR25_26427 (Guanylate cyclase); WR25_22007 (Guanylate cyclase); WR25_00861 (Uncharacterized protein); WR25_08784 (MFS domain-containing protein) -> Regulation of neuronal action potential, and Negative regulation of behavior
WR25_11240 (Annexin); WR25_23851 (Annexin); WR25_26353 (TPR_REGION domain-containing protein); WR25_12751 (Caveolin); WR25_19707 (Caveolin); WR25_03147 (C2 domain-containing protein); WR25_15087 (FerB domain-containing protein); WR25_07196 (Annexin); WR25_18927 (Uncharacterized protein); WR25_07925 (Uncharacterized protein); WR25_09017 (Uncharacterized protein) -> Ferlin family, and Proteoglycan binding
